GMP biosynthesis in Serinus canaria

Class: Purine metabolism. Proteins placed by automatic annotation (unreviewed entries).

Sub-pathway: GMP from XMP (L-Gln route)
Step 1 of 1: GMP synthase (glutamine-hydrolyzing) (EC 6.3.5.2). Genes: GMPS (A0A8C9N455)
  XMP + L-glutamine + ATP + H2O = GMP + L-glutamate + AMP + diphosphate + 2 H(+) [RHEA:11680]
